Pyrimidine synthesis in Collinsella aerofaciens ERR2230145
Subsystem of AGORA2 Collinsella aerofaciens ERR2230145, a genome-scale metabolic model of Collinsella aerofaciens ERR2230145, version 2.01. It holds 9 reactions and 13 genes.

1. Carbamoyl-Phosphate Synthase (Glutamine-Hydrolysing) (CBPS), EC 6.3.5.5
   2 ATP + L-glutamine + H2O + Bicarbonate -> 2 ADP + Carbamoyl phosphate + L-glutamate + 2 H+ + phosphate  (cytosol)
   Genes: ERR2230145.contigs.RAST.CDS.1679 and ERR2230145.contigs.RAST.CDS.1678

2. aspartate carbamoyltransferase (ASPCT), EC 2.1.3.2
   L-aspartate + Carbamoyl phosphate -> N-Carbamoyl-L-aspartate + H+ + phosphate  (cytosol)
   Genes: ERR2230145.contigs.RAST.CDS.1255

3. Dihydroorotase (DHORTS), EC 3.5.2.3
   (S)-dihydroorotate + H2O <-> N-Carbamoyl-L-aspartate + H+  (cytosol)
   Genes: ERR2230145.contigs.RAST.CDS.1256

4. CTP Synthase (Glutamine) (CTPS2), EC 6.3.4.2
   ATP + L-glutamine + H2O + UTP -> ADP + CTP + L-glutamate + 2 H+ + phosphate  (cytosol)
   Genes: ERR2230145.contigs.RAST.CDS.894

5. dihydoorotic acid dehydrogenase (quinone8) (DHORD2), EC 1.3.5.2
   (S)-dihydroorotate + Ubiquinone-8 -> Orotate + Ubiquinol-8  (cytosol)
   Genes: ERR2230145.contigs.RAST.CDS.1257 and ERR2230145.contigs.RAST.CDS.1258

6. Orotidine-5-phosphate pyrophosphate phosphoribosyltransferase (OROTPT), EC 2.4.2.10
   Orotate + 5-Phospho-alpha-D-ribose 1-diphosphate -> Orotidine 5-phosphate + Diphosphate  (cytosol)
   Genes: ERR2230145.contigs.RAST.CDS.1190

7. Orotidine-5-Phosphate Decarboxylase (OMPDC), EC 4.1.1.23
   H+ + Orotidine 5-phosphate -> CO2 + UMP  (cytosol)
   Genes: ERR2230145.contigs.RAST.CDS.1259

8. dihydroorotic acid (menaquinone-8) (DHORD5), EC 1.3.5.2
   (S)-dihydroorotate + Menaquinone 8 -> Menaquinol 8 + Orotate  (cytosol)
   Genes: ERR2230145.contigs.RAST.CDS.1257 and ERR2230145.contigs.RAST.CDS.1258

9. yUMP synthetase (YUMPS), EC 4.2.1.70
   alpha-D-Ribose 5-phosphate + uracil <-> H2O + Pseudouridine 5-phosphate  (cytosol)
   Genes: (ERR2230145.contigs.RAST.CDS.1911 and ERR2230145.contigs.RAST.CDS.1735) or (ERR2230145.contigs.RAST.CDS.1924 and unknown gene and ERR2230145.contigs.RAST.CDS.1330 and unknown genes

Genes: ERR2230145.contigs.RAST.CDS.1255, ERR2230145.contigs.RAST.CDS.1679, ERR2230145.contigs.RAST.CDS.1678, ERR2230145.contigs.RAST.CDS.894, ERR2230145.contigs.RAST.CDS.1257, ERR2230145.contigs.RAST.CDS.1258, ERR2230145.contigs.RAST.CDS.1256, ERR2230145.contigs.RAST.CDS.1259, ERR2230145.contigs.RAST.CDS.1190, ERR2230145.contigs.RAST.CDS.1911, ERR2230145.contigs.RAST.CDS.1735, ERR2230145.contigs.RAST.CDS.1924, ERR2230145.contigs.RAST.CDS.1330